Exchange/demand reaction in Eggerthella lenta 16A
Subsystem of AGORA2 Eggerthella lenta 16A, a genome-scale metabolic model of Eggerthella lenta 16A, version 2.01. It holds 109 reactions and 206 genes.

- ATP + H2O => ADP + H+ + phosphate in the cytosol. Demand for ATP, Cytosolic, no gene assigned.
- => DNA replication in the cytosol. DNA replication, encoded by (Eggerthella_lenta_16A.CDS.2541_CDS or Eggerthella_lenta_16A.CDS.2541) and (Eggerthella_lenta_16A.CDS.1833_CDS or Eggerthella_lenta_16A.CDS.1423_CDS or Eggerthella_lenta_16A.CDS.1833 or Eggerthella_lenta_16A.CDS.1423) and (Eggerthella_lenta_16A.CDS.1472 or Eggerthella_lenta_16A.CDS.1472_CDS) and (Eggerthella_lenta_16A.CDS.218 or Eggerthella_lenta_16A.CDS.218_CDS) and unknown gene and (Eggerthella_lenta_16A.CDS.2105 or Eggerthella_lenta_16A.CDS.2830_CDS or Eggerthella_lenta_16A.CDS.1646 or Eggerthella_lenta_16A.CDS.2880 or Eggerthella_lenta_16A.CDS.2105_CDS or Eggerthella_lenta_16A.CDS.2830 or Eggerthella_lenta_16A.CDS.1646_CDS or Eggerthella_lenta_16A.CDS.2880_CDS) and (Eggerthella_lenta_16A.CDS.3340_CDS or Eggerthella_lenta_16A.CDS.3340) and (Eggerthella_lenta_16A.CDS.3336_CDS or Eggerthella_lenta_16A.CDS.3336) and unknown gene and (Eggerthella_lenta_16A.CDS.3023 or Eggerthella_lenta_16A.CDS.3023_CDS) and (Eggerthella_lenta_16A.CDS.3283 or Eggerthella_lenta_16A.CDS.3283_CDS) and (Eggerthella_lenta_16A.CDS.3335 or Eggerthella_lenta_16A.CDS.3335_CDS) and (Eggerthella_lenta_16A.CDS.3275 or Eggerthella_lenta_16A.CDS.3275_CDS) and unknown gene and (Eggerthella_lenta_16A.CDS.2953 or Eggerthella_lenta_16A.CDS.2953_CDS) and unknown gene and (Eggerthella_lenta_16A.CDS.180_CDS or Eggerthella_lenta_16A.CDS.180) and (Eggerthella_lenta_16A.CDS.3158 or Eggerthella_lenta_16A.CDS.3158_CDS) and (Eggerthella_lenta_16A.CDS.179 or Eggerthella_lenta_16A.CDS.179_CDS) and (Eggerthella_lenta_16A.CDS.2826_CDS or Eggerthella_lenta_16A.CDS.2826) and unknown gene and (Eggerthella_lenta_16A.CDS.3339_CDS or Eggerthella_lenta_16A.CDS.3339) and (Eggerthella_lenta_16A.CDS.158 or Eggerthella_lenta_16A.CDS.158_CDS).
- => Protein biosynthesis in the cytosol. Protein biosynthesis, encoded by (Eggerthella_lenta_16A.CDS.1853_CDS or Eggerthella_lenta_16A.CDS.1853) and (Eggerthella_lenta_16A.CDS.200 or Eggerthella_lenta_16A.CDS.200_CDS) and (Eggerthella_lenta_16A.CDS.1320_CDS or Eggerthella_lenta_16A.CDS.1320) and (Eggerthella_lenta_16A.CDS.2267 or Eggerthella_lenta_16A.CDS.2267_CDS) and (Eggerthella_lenta_16A.CDS.1848 or Eggerthella_lenta_16A.CDS.1848_CDS) and (Eggerthella_lenta_16A.CDS.1050_CDS or Eggerthella_lenta_16A.CDS.1050) and (Eggerthella_lenta_16A.CDS.709 or Eggerthella_lenta_16A.CDS.709_CDS) and (Eggerthella_lenta_16A.CDS.2268_CDS or Eggerthella_lenta_16A.CDS.2268) and (Eggerthella_lenta_16A.CDS.2956 or Eggerthella_lenta_16A.CDS.2956_CDS) and (Eggerthella_lenta_16A.CDS.1324 or Eggerthella_lenta_16A.CDS.1324_CDS) and (Eggerthella_lenta_16A.CDS.238_CDS or Eggerthella_lenta_16A.CDS.238) and (Eggerthella_lenta_16A.CDS.1054 or Eggerthella_lenta_16A.CDS.1054_CDS) and (Eggerthella_lenta_16A.CDS.1052 or Eggerthella_lenta_16A.CDS.1052_CDS) and (Eggerthella_lenta_16A.CDS.2501 or Eggerthella_lenta_16A.CDS.2501_CDS) and (Eggerthella_lenta_16A.CDS.1357_CDS or Eggerthella_lenta_16A.CDS.1357) and (Eggerthella_lenta_16A.CDS.1854_CDS or Eggerthella_lenta_16A.CDS.1854) and (Eggerthella_lenta_16A.CDS.1358_CDS or Eggerthella_lenta_16A.CDS.1358) and (Eggerthella_lenta_16A.CDS.1851 or Eggerthella_lenta_16A.CDS.1851_CDS) and (Eggerthella_lenta_16A.CDS.1355 or Eggerthella_lenta_16A.CDS.1355_CDS) and (Eggerthella_lenta_16A.CDS.1476_CDS or Eggerthella_lenta_16A.CDS.1476) and (Eggerthella_lenta_16A.CDS.80_CDS or Eggerthella_lenta_16A.CDS.80) and (Eggerthella_lenta_16A.CDS.232_CDS or Eggerthella_lenta_16A.CDS.232) and (Eggerthella_lenta_16A.CDS.1368_CDS or Eggerthella_lenta_16A.CDS.1368) and unknown gene and (Eggerthella_lenta_16A.CDS.2961 or Eggerthella_lenta_16A.CDS.2961_CDS) and (Eggerthella_lenta_16A.CDS.2560 or Eggerthella_lenta_16A.CDS.2560_CDS) and (Eggerthella_lenta_16A.CDS.2104_CDS or Eggerthella_lenta_16A.CDS.2104) and (Eggerthella_lenta_16A.CDS.1852_CDS or Eggerthella_lenta_16A.CDS.1852) and (Eggerthella_lenta_16A.CDS.2561_CDS or Eggerthella_lenta_16A.CDS.2561) and (Eggerthella_lenta_16A.CDS.708 or Eggerthella_lenta_16A.CDS.708_CDS) and (Eggerthella_lenta_16A.CDS.2103 or Eggerthella_lenta_16A.CDS.2103_CDS) and (Eggerthella_lenta_16A.CDS.1360_CDS or Eggerthella_lenta_16A.CDS.1360) and (Eggerthella_lenta_16A.CDS.2825 or Eggerthella_lenta_16A.CDS.2825_CDS) and (Eggerthella_lenta_16A.CDS.771_CDS or Eggerthella_lenta_16A.CDS.771) and (Eggerthella_lenta_16A.CDS.1364_CDS or Eggerthella_lenta_16A.CDS.1364) and (Eggerthella_lenta_16A.CDS.2434_CDS or Eggerthella_lenta_16A.CDS.2434) and unknown gene and (Eggerthella_lenta_16A.CDS.269 or Eggerthella_lenta_16A.CDS.269_CDS) and (Eggerthella_lenta_16A.CDS.1353_CDS or Eggerthella_lenta_16A.CDS.1353) and (Eggerthella_lenta_16A.CDS.2562_CDS or Eggerthella_lenta_16A.CDS.2562) and (Eggerthella_lenta_16A.CDS.1359_CDS or Eggerthella_lenta_16A.CDS.1359) and (Eggerthella_lenta_16A.CDS.1367 or Eggerthella_lenta_16A.CDS.1367_CDS) and (Eggerthella_lenta_16A.CDS.2740_CDS or Eggerthella_lenta_16A.CDS.2740) and (Eggerthella_lenta_16A.CDS.2628 or Eggerthella_lenta_16A.CDS.2628_CDS) and (Eggerthella_lenta_16A.CDS.579_CDS or Eggerthella_lenta_16A.CDS.579) and (Eggerthella_lenta_16A.CDS.81_CDS or Eggerthella_lenta_16A.CDS.81) and (Eggerthella_lenta_16A.CDS.792 or Eggerthella_lenta_16A.CDS.792_CDS) and (Eggerthella_lenta_16A.CDS.1055_CDS or Eggerthella_lenta_16A.CDS.1055) and (Eggerthella_lenta_16A.CDS.152_CDS or Eggerthella_lenta_16A.CDS.152) and (Eggerthella_lenta_16A.CDS.1158 or Eggerthella_lenta_16A.CDS.1158_CDS) and (Eggerthella_lenta_16A.CDS.1369_CDS or Eggerthella_lenta_16A.CDS.1369) and (Eggerthella_lenta_16A.CDS.2739_CDS or Eggerthella_lenta_16A.CDS.2739) and (Eggerthella_lenta_16A.CDS.1356 or Eggerthella_lenta_16A.CDS.1356_CDS) and (Eggerthella_lenta_16A.CDS.3327 or Eggerthella_lenta_16A.CDS.3327_CDS) and (Eggerthella_lenta_16A.CDS.1365_CDS or Eggerthella_lenta_16A.CDS.1365) and (Eggerthella_lenta_16A.CDS.1366_CDS or Eggerthella_lenta_16A.CDS.1366) and (Eggerthella_lenta_16A.CDS.169_CDS or Eggerthella_lenta_16A.CDS.169) and unknown gene and (Eggerthella_lenta_16A.CDS.1849_CDS or Eggerthella_lenta_16A.CDS.1849) and (Eggerthella_lenta_16A.CDS.2106 or Eggerthella_lenta_16A.CDS.2106_CDS) and (Eggerthella_lenta_16A.CDS.2594 or Eggerthella_lenta_16A.CDS.2594_CDS) and (Eggerthella_lenta_16A.CDS.689 or Eggerthella_lenta_16A.CDS.689_CDS) and (Eggerthella_lenta_16A.CDS.2507 or Eggerthella_lenta_16A.CDS.2507_CDS) and (Eggerthella_lenta_16A.CDS.1757_CDS or Eggerthella_lenta_16A.CDS.1757) and (Eggerthella_lenta_16A.CDS.580_CDS or Eggerthella_lenta_16A.CDS.580) and (Eggerthella_lenta_16A.CDS.2798 or Eggerthella_lenta_16A.CDS.2798_CDS) and (Eggerthella_lenta_16A.CDS.2608_CDS or Eggerthella_lenta_16A.CDS.2608) and (Eggerthella_lenta_16A.CDS.813 or Eggerthella_lenta_16A.CDS.813_CDS) and (Eggerthella_lenta_16A.CDS.1361 or Eggerthella_lenta_16A.CDS.1361_CDS) and (Eggerthella_lenta_16A.CDS.1362 or Eggerthella_lenta_16A.CDS.1362_CDS) and (Eggerthella_lenta_16A.CDS.1053_CDS or Eggerthella_lenta_16A.CDS.1053) and (Eggerthella_lenta_16A.CDS.1701 or Eggerthella_lenta_16A.CDS.1701_CDS) and unknown gene and (Eggerthella_lenta_16A.CDS.1354 or Eggerthella_lenta_16A.CDS.1354_CDS) and (Eggerthella_lenta_16A.CDS.214_CDS or Eggerthella_lenta_16A.CDS.214) and (Eggerthella_lenta_16A.CDS.239_CDS or Eggerthella_lenta_16A.CDS.239) and (Eggerthella_lenta_16A.CDS.1363_CDS or Eggerthella_lenta_16A.CDS.1363).
- => RNA transcription in the cytosol. RNA transcription, encoded by (Eggerthella_lenta_16A.CDS.3006_CDS or Eggerthella_lenta_16A.CDS.3006) and (Eggerthella_lenta_16A.CDS.1395 or Eggerthella_lenta_16A.CDS.1395_CDS) and (Eggerthella_lenta_16A.CDS.1051 or Eggerthella_lenta_16A.CDS.1051_CDS) and unknown gene and (Eggerthella_lenta_16A.CDS.235_CDS or Eggerthella_lenta_16A.CDS.235) and (Eggerthella_lenta_16A.CDS.217_CDS or Eggerthella_lenta_16A.CDS.217) and unknown gene and (Eggerthella_lenta_16A.CDS.3005 or Eggerthella_lenta_16A.CDS.3005_CDS) and unknown gene and (Eggerthella_lenta_16A.CDS.3501 or Eggerthella_lenta_16A.CDS.3501_CDS) and unknown gene and (Eggerthella_lenta_16A.CDS.161 or Eggerthella_lenta_16A.CDS.161_CDS) and unknown gene.
Boundary reactions, cytosol, leaves the system: 4-Hydroxy-benzyl alcohol; 5-deoxyribose; KDO(2)-lipid IV(A) with laurate; teichuronic acid (GlcA + GalNac, 45 repeating unit).
Boundary reactions, extracellular space, both ways: meso-2,6-Diaminoheptanedioate; 2-Oxobutanoate; 4-Aminobutanoate; Acetate; Adenosine; Adenosylcobalamin; L-alanine; L-alanyl-L-aspartate; L-alanyl-L-glutamine; L-alanyl-L-glutamate; L-alanylglycine; L-alanyl-L-histidine; L-alanyl-L-leucine; L-alanyl-L-threonine; Allantoin; L-arginine; L-asparagine; arsenite; arsenate; Biotin; benzoate; Benzamide; calcium(2+); Cob(I)alamin; Cob(II)alamin; Cadmium; L-cysteinylglycine; Choline; Choline sulfate; Chloride; Carbon dioxide; Co2+; L-Carnitine; cytosine; Cu2+; Fe2+; Fe3+; Folate; Formate; Fumarate; L-glutamine; L-glutamate; Glycyl-L-asparagine; Glycyl-L-aspartate; Glycerol 3-phosphate; Gly-Cys; Glycyl-L-glutamine; Glycyl-L-glutamate; Glycylleucine; Glycyl-L-methionine; Glycylphenylalanine; Glycylproline; Glycyl-L-tyrosine; proton; Hydrogen; Water; Hg2+; Hypoxanthine; L-isoleucine; potassium; L-lactate; L-leucine; D-Methionine; L-methionine; L-methionyl-L-alanine; L-methionine-R-sulfoxide; L-Methionine Sulfoxide; magnesium; Mn2+; Menaquinone 7; Menaquinone 8; Sodium; Ammonium; NMN; Nitrite; Nitrate; O2; octadecanoate (n-C18:0); Ornithine; Lead; L-phenylalanine; Protoheme; hydrogenphosphate; (R)-Pantothenate; Diphosphate; L-proline; Riboflavin; L-serine; Siroheme; sulfate; Spermidine; Succinate; Thiamin; L-tryptophan; L-tyrosine; uracil; L-valine; Xanthine; Zinc.
Boundary reactions, cytosol, both ways: Produced biomass; Peptidoglycan polymer (n-1 subunits).